Propanoate metabolism in Bacteroides stercoris ERR2230162
Subsystem of AGORA2 Bacteroides stercoris ERR2230162, a genome-scale metabolic model of Bacteroides stercoris ERR2230162, version 2.01. It holds 6 reactions and 11 genes.

- Acetoacetate + ATP + CoA -> Acetoacetyl-CoA + AMP + Diphosphate in the cytosol. Acetoacetyl Coenzyme A:Acetate Coa-Transferase (EC 6.2.1.16), encoded by (ERR2230162.contigs.RAST.CDS.1617 or ERR2230162.contigs.RAST.CDS.1678 or ERR2230162.contigs.RAST.CDS.269 or ERR2230162.contigs.RAST.CDS.3236 or ERR2230162.contigs.RAST.CDS.2867) and unknown gene.
- Succinyl-CoA <-> (R)-methylmalonyl-CoA(5-) in the cytosol. Methylmalonyl-CoA mutase (EC 5.4.99.2), encoded by ERR2230162.contigs.RAST.CDS.2908 or ERR2230162.contigs.RAST.CDS.2909.
- (R)-methylmalonyl-CoA(5-) <-> (S)-methylmalonyl-CoA(5-) in the cytosol. methylmalonyl-CoA epimerase (EC 5.1.99.1), encoded by ERR2230162.contigs.RAST.CDS.936.
- 2-Oxobutanoate + CoA -> Formate + Propanoyl-CoA in the cytosol. 2-Oxobutanoate formate lyase (EC 2.3.1.54), encoded by ERR2230162.contigs.RAST.CDS.1450.
- phosphate + Propanoyl-CoA -> CoA + Propanoyl phosphate in the cytosol. Phosphate acetyltransferase (EC 2.3.1.8), encoded by ERR2230162.contigs.RAST.CDS.3174.
- ADP + Propanoyl phosphate <-> ATP + Propionate in the cytosol. Propionate kinase (EC 2.7.2.1), encoded by ERR2230162.contigs.RAST.CDS.3173.

Genes: ERR2230162.contigs.RAST.CDS.1617, ERR2230162.contigs.RAST.CDS.1678, ERR2230162.contigs.RAST.CDS.269, ERR2230162.contigs.RAST.CDS.3236, ERR2230162.contigs.RAST.CDS.2867, ERR2230162.contigs.RAST.CDS.936, ERR2230162.contigs.RAST.CDS.2908, ERR2230162.contigs.RAST.CDS.2909, ERR2230162.contigs.RAST.CDS.1450, ERR2230162.contigs.RAST.CDS.3173, ERR2230162.contigs.RAST.CDS.3174